EMBL GEMs Acetobacterium woodii DSM 1030: Murein Recycling
Organism: Acetobacterium woodii DSM 1030
4 reactions and 3 genes.
The model file names no subsystems; reactions are grouped by the subsystem or pathway that their identifiers have in BiGG, VMH, KEGG or MetaCyc, so a group may be only a fragment of its pathway.

reaction | equation | compartment | EC | gene rule | PMID
MLDEP2pp: Murein L,D-endopeptidase (murein5px3p) (periplasm) | H2O + Two disacharide linked murein units, pentapeptide corsslinked tripeptide (A2pm->A2pm) (middle of chain) → Two linked disacharide pentapeptide and tripeptide murein units (uncrosslinked, middle of chain) | periplasm | - | WP_014357420.1 or WP_014357807.1 | -
MLTGY2pp: Murein lytic transglycosylase (murein4p3p) (periplasm) | Two linked disacharide tetrapeptide and tripeptide murein units (uncrosslinked, middle of chain) → N-Acetyl-D-glucosamine(anhydrous)N-Acetylmuramyl-tripeptide + N-Acetyl-D-glucosamine(anhydrous)N-Acetylmuramyl-tetrapeptide | periplasm | - | - | -
AGM3PApp: N-Acetyl-D-glucosamine(anhydrous)N-Acetylmuramyl-tripeptide amidase (periplasm) | N-Acetyl-D-glucosamine(anhydrous)N-Acetylmuramyl-tripeptide + H2O → L-alanine-D-glutamate-meso-2,6-diaminoheptanedioate + N-Acetyl-D-glucosamine(anhydrous)N-Acetylmuramic acid | periplasm | - | WP_083837890.1 | -
AGM4PApp: N-Acetyl-D-glucosamine(anhydrous)N-Acetylmuramyl-tetrapeptide amidase (periplasm) | N-Acetyl-D-glucosamine(anhydrous)N-Acetylmuramyl-tetrapeptide + H2O → L-alanine-D-glutamate-meso-2,6-diaminoheptanedioate-D-alanine + N-Acetyl-D-glucosamine(anhydrous)N-Acetylmuramic acid | periplasm | - | WP_083837890.1 | -

Genes: WP_083837890.1, WP_014357420.1, WP_014357807.1